A KEGG organism pathway
Organism: Lactobacillus sp. wkB8 (Prokaryotes > Bacteria > Bacilli > Lactobacillus)
Derived from the reference map by orthology, which does not show that the pathway is active here.
Only part of this genome's gene assignments is listed here.

Reactions:
  Cys-Gly => Glycine + L-Cysteine. Cys-Gly + H2O <=> L-Cysteine + Glycine (R00899, EC 3.4.11.2). Catalysed by aminopeptidase N: LACWKB8_0211.
  R-S-Cysteinylglycine => S-Substituted L-cysteine + Glycine. R-S-Cysteinylglycine + H2O <=> S-Substituted L-cysteine + Glycine (R04951, EC 3.4.11.2). Catalysed by aminopeptidase N: LACWKB8_0211.
  NADP+ => NADPH. 6-Phospho-D-gluconate + NADP+ <=> D-Ribulose 5-phosphate + CO2 + NADPH + H+ (R01528, EC 1.1.1.44). Catalysed by 6-phosphogluconate dehydrogenase: LACWKB8_1827.
  NADP+ => NADPH. beta-D-Glucose 6-phosphate + NADP+ <=> D-Glucono-1,5-lactone 6-phosphate + NADPH + H+ (R02736, EC 1.1.1.363, 1.1.1.49). Catalysed by glucose-6-phosphate 1-dehydrogenase: LACWKB8_1275.

The pathway described above: Glutathione metabolism - Lactobacillus sp. wkB8
KEGG pathway law00480
Class: Metabolism > Metabolism of other amino acids
